Organism: Streptomyces ipomoeae 91-03. Proteins placed by automatic annotation (unreviewed entries).

Sub-pathway: 1-deoxy-D-xylulose 5-phosphate from D-glyceraldehyde 3-phosphate and pyruvate
Step 1 of 1: 1-deoxy-D-xylulose-5-phosphate synthase (EC 2.2.1.7). Genes: dxs_1 (STRIP9103_01188, L1KJV7), dxs_3 (STRIP9103_08541, L1KP84), dxs_2 (STRIP9103_07718, L1KSW5)
  D-glyceraldehyde 3-phosphate + pyruvate + H(+) = 1-deoxy-D-xylulose 5-phosphate + CO2 [RHEA:12605]

Pathway: 1-deoxy-D-xylulose 5-phosphate biosynthesis (metabolic intermediate biosynthesis) in Streptomyces ipomoeae 91-03.
